Methylamine degradation in Nonomuraea longispora

Class: One-carbon metabolism. Proteins placed by automatic annotation (unreviewed entries).

Other members. Genes: E1267_32410 (A0A4R4N4V1), E1267_16355 (A0A4R4NHV9), E1267_04000 (A0A4R4NRH9)
